DTTP biosynthesis in Paraburkholderia caffeinitolerans

Class: Pyrimidine metabolism. Proteins placed by automatic annotation (unreviewed entries).

Member: thymidylate synthase (EC 2.1.1.45). Genes: thyA (LMG28688_03953, A0A6J5G9U6)
  dUMP + (6R)-5,10-methylene-5,6,7,8-tetrahydrofolate = 7,8-dihydrofolate + dTMP [RHEA:12104]
